Glycine, serine, alanine, and threonine metabolism in Culturomica massiliensis DSM 103121
Subsystem of AGORA2 Culturomica massiliensis DSM 103121, a genome-scale metabolic model of Culturomica massiliensis DSM 103121, version 2.01. It holds 18 reactions and 19 genes.

- L-aspartate + ATP => 4-Phospho-L-aspartate + ADP in the cytosol. aspartate kinase, irreversible, encoded by BN8908_RS11610 or BN8908_RS15495 or BN8908_RS13410.
- L-Aspartate 4-semialdehyde + NADP+ + phosphate <=> 4-Phospho-L-aspartate + H+ + NADPH in the cytosol. aspartate-semialdehyde dehydrogenase (EC 1.2.1.11), encoded by BN8908_RS13645.
- L-serine + 5,6,7,8-Tetrahydrofolate <=> Glycine + H2O + 5,10-Methylenetetrahydrofolate in the cytosol. Glycine Hydroxymethyltransferase, Reversible (EC 2.1.2.1), encoded by BN8908_RS10175.
- Glycine + H+ + Succinyl-CoA => 5-Amino-4-oxopentanoate + CO2 + CoA in the cytosol. 5-aminolevulinate synthase (EC 2.3.1.37), no gene assigned.
- Glycine + H+ + Lipoylprotein => S-Aminomethyldihydrolipoylprotein + CO2 in the cytosol. glycine-cleavage complex (EC 1.4.4.2), encoded by BN8908_RS17810.
- S-Aminomethyldihydrolipoylprotein + 5,6,7,8-Tetrahydrofolate => Dihydrolipolprotein + 5,10-Methylenetetrahydrofolate + Ammonium in the cytosol. glycine cleavage complex (EC 2.1.2.10), encoded by BN8908_RS00630 and BN8908_RS08635.
- Dihydrolipolprotein + NAD+ => H+ + Lipoylprotein + NADH in the cytosol. glycine-cleavage complex (EC 1.8.1.4), encoded by BN8908_RS11990.
- Acetyl-CoA + Glycine <=> L-2-amino-3-oxobutanoic acid + CoA in the cytosol. glycine C-acetyltransferase (EC 2.3.1.29), encoded by BN8908_RS16755 or BN8908_RS11010.
- H+ + 3-hydroxypyruvate + NADH <=> D-glycerate + NAD+ in the cytosol. glycerate dehydrogenase (EC 1.1.1.29), encoded by BN8908_RS02935.
- H+ + 3-hydroxypyruvate + NADPH <=> D-glycerate + NADP+ in the cytosol. Glycerate dehydrogenase (NADP) (EC 1.1.1.79, 1.1.1.81), encoded by BN8908_RS02935.
- L-homoserine + NAD+ <=> L-Aspartate 4-semialdehyde + H+ + NADH in the cytosol. homoserine dehydrogenase (NADH) (EC 1.1.1.3), encoded by BN8908_RS13410.
- L-homoserine + NADP+ <=> L-Aspartate 4-semialdehyde + H+ + NADPH in the cytosol. homoserine dehydrogenase (NADPH) (EC 1.1.1.3), encoded by BN8908_RS13410.
- 3-Phospho-D-glycerate + NAD+ <=> 3-phosphonatooxypyruvate(3-) + H+ + NADH in the cytosol. 3-Phospho-D-glycerateNAD+ 2-oxidoreductase (EC 1.1.1.95), encoded by BN8908_RS00205 or BN8908_RS17615 or BN8908_RS08625.
- 3-phosphonatooxypyruvate(3-) + L-glutamate => 2-Oxoglutarate + O-Phospho-L-serine in the cytosol. Phosphoserine Transaminase (EC 2.6.1.52), encoded by BN8908_RS08630.
- L-Allo-threonine => Acetaldehyde + Glycine in the cytosol. L-allo-Threonine Aldolase, encoded by BN8908_RS02360.
- L-threonine => Acetaldehyde + Glycine in the cytosol. Threonine aldolase, encoded by BN8908_RS02360.
- NAD+ + L-threonine => L-2-amino-3-oxobutanoic acid + H+ + NADH in the cytosol. L-threonine dehydrogenase (EC 1.1.1.103), encoded by BN8908_RS13135.
- L-threonine => 2-Oxobutanoate + Ammonium in the cytosol. L-Threonine Deaminase (EC 4.3.1.19), encoded by BN8908_RS13495.